Glycine biosynthesis in Magnetospirillum aberrantis SpK

Class: Amino-acid biosynthesis. Proteins placed by automatic annotation (unreviewed entries).

Sub-pathway: glycine from L-serine
Step 1 of 1: glycine hydroxymethyltransferase (EC 2.1.2.1). Genes: glyA (G4223_00960, A0A7C9QRB5), glyA (G4223_07350, A0A7C9QT11)
  (6R)-5,10-methylene-5,6,7,8-tetrahydrofolate + glycine + H2O = (6S)-5,6,7,8-tetrahydrofolate + L-serine [RHEA:15481]
